Organism: Mycolicibacterium diernhoferi. Proteins placed by automatic annotation (unreviewed entries).

Other members. Genes: CRI78_26745 (A0A1Q4H4H8), CRI78_23995 (A0A1Q4HDY4), acpP (CRI78_11310, A0A1Q4HLX3)

Pathway: fatty acid biosynthesis (lipid metabolism) in Mycolicibacterium diernhoferi.
